Organism: Spirodela polyrhiza
Source: MapMan bin assignment (PLAZA 5.0)

Genes assigned to this bin (1):
- Spipo14G0018700

MapMan bin: RNA processing > RNA chaperone activities > RNA chaperone (LA/IRP2)
Identifier: 16.7.3
Parent bin: RNA processing > RNA chaperone activities
